Organism: Thellungiella parvula
Source: PlantRegMap
Method: promoter motif matches that lie in conserved elements or pass the FunTFBS conservation filter

Targets with a functional binding site (FunTFBS) (5):
Tp1g23040, Tp5g10650, Tp6g21060, Tp6g26130, Tp7g31530

Targets with a motif in a conserved element (66):
Tp3g21290, Tp5g04340, Tp7g20300, Tp3g13910, Tp7g18200, Tp6g24440, Tp5g10060, Tp7g12060, Tp6g38500, Tp3g30210, Tp1g40590, Tp5g31230, Tp7g32400, Tp2g04470, Tp4g19120, Tp4g26140, Tp5g30550, Tp7g25610, Tp4g08280, Tp5g04740, Tp2g13850, Tp6g03440, Tp1g18420, Tp5g14530, Tp5g04380,
Tp4g12690, Tp3g30850, Tp6g06390, Tp7g17060, Tp6g24450, Tp5g05070, Tp4g16580, Tp6g20010, Tp2g28330, Tp5g26800, Tp6g27340, Tp6g03450, Tp3g10340, Tp7g17830, Tp1g11610, Tp7g14560, Tp2g14640, Tp3g05730, Tp7g24330, Tp1g40060, Tp6g04690, Tp2g05330, Tp5g35090, Tp7g31980, Tp5g34910,
Tp2g16390, Tp2g19170, Tp6g17100, Tp4g27700, Tp3g21410, Tp6g14510, Tp4g28860, Tp3g21420, Tp2g16040, Tp2g07190, Tp6g02590, Tp6g27370, Tp6g37120, Tp1g11180, Tp3g03860, Tp3g09540

Regulon: Tp1g37960 targets
